A KEGG organism pathway
Organism: Lodderomyces elongisporus (Eukaryotes > Fungi > Ascomycetes > Pichiomycetes)
Projected from a reference pathway through KEGG orthologs, so not all of it need apply to this organism.

Interactions and regulation (reference wiring, genes placed by orthology)
* Key: -> activation, -| inhibition, => induced expression, =| repressed expression, --- binding, -+- dissociation, ..> indirect effect, -/- lost interaction, ... state change.
* PAN2 --- PAN3
* PAB1 -> PAN3 (binding/association)
* PAB1 -> POP2

Genes
* PVL30_004999: uncharacterized protein [K12584; EC 3.6.1.59]
* CSL4 (PVL30_001815): exosome 3'->5 exonuclease subunit ski4 (Csl4) [K07573]
* RRP4 (PVL30_004249): exosome non-catalytic core subunit rrp4 [K03679]
* RRP40 (PVL30_001363): exosome non-catalytic core subunit rrp40 [K03681]
* MTR3 (PVL30_000209): 3'-5'-exoribonuclease [K12587]
* RRP42 (PVL30_004259): Exosome complex component rrp42 [K12589]
* SKI6 (PVL30_003936): Exosome non-catalytic core component [K11600]
* RRP46 (PVL30_001877): exosome non-catalytic core subunit rrp46 [K12590]
* RRP45 (PVL30_003603): 3'-5'-exoribonuclease [K03678]
* DIS3 (PVL30_003092): exosome catalytic subunit dis3 [K12585; EC 3.1.13.-]
* RRP6 (PVL30_001750): exosome nuclease subunit [K12591; EC 3.1.13.-]
* PVL30_000821: uncharacterized protein [K12592]
* PVL30_000475: uncharacterized protein [K12594]
* TRF5 (PVL30_001724): Poly(A) polymerase [K03514; EC 2.7.7.19]
* PVL30_000356: uncharacterized protein [K12597]
* MTR4 (PVL30_005297): ATP-dependent RNA helicase mtr4 [K12598; EC 5.6.2.6]
* SKI2 (PVL30_002599): Antiviral helicase ski2 [K12599; EC 5.6.2.6]
* SKI3 (PVL30_000521): Superkiller protein 3 [K12600]
* rec14 (PVL30_005721): Ski complex subunit Rec14 [K12601]
* CCR4 (PVL30_000374): Glucose-repressible alcohol dehydrogenase transcriptional effector [K12603; EC 3.1.13.4]
* PVL30_000375: uncharacterized protein [K12603; EC 3.1.13.4]
* CDC39 (PVL30_005709): CCR4-NOT core subunit cdc39 [K12604]
* CDC36 (PVL30_001437): transcriptional regulator [K12605]
* NOT5 (PVL30_000368): general negative regulator of transcription subunit 5 [K12580]
* NOT3 (PVL30_001131): CCR4-NOT core subunit [K12580]
* NOT4 (PVL30_000270): transcriptional repressor general negative regulator of transcription subunit 4 [K10643; EC 2.3.2.27]
* POP2 (PVL30_005737): CCR4-NOT core DEDD RNase subunit [K12581]
* RCD1 (PVL30_005143): Cell differentiation protein rcd1 [K12606]
* CAF16 (PVL30_000627): CCR4-NOT regulatory complex component [K12608]
* PVL30_000533: uncharacterized protein [K12609]
* PAB1 (PVL30_001520): Protein phosphatase PP2A regulatory subunit B [K13126]
* PAN2 (PVL30_003083): poly(A)-specific ribonuclease [K12571; EC 3.1.13.4]
* PAN3 (PVL30_004790): PAB-dependent poly(A)-specific ribonuclease subunit 3 [K12572]
* DCP1 (PVL30_001718): mRNA-decapping enzyme subunit 1 [K12612]
* DCP2 (PVL30_002593): mRNA-decapping enzyme subunit 2 [K12613; EC 3.6.1.62]
* DHH1 (PVL30_000840): DExD/H-box ATP-dependent RNA helicase dhh1 [K12614; EC 5.6.2.7]
* EDC3 (PVL30_004447): enhancer of mRNA decapping [K12615]
* PAT1 (PVL30_004173): DNA topoisomerase 2-associated protein pat1 [K12617]
* exo2 (PVL30_002913): exonuclease II Exo2 [K12618; EC 3.1.13.-]
* RAT1 (PVL30_003889): 5'-3' exoribonuclease 2 [K12619; EC 3.1.13.-]
* PVL30_002436: uncharacterized protein [K12620]
* LSM2 (PVL30_002834): U6 snRNA-associated Sm-like protein LSm2 [K12621]
* PVL30_002501: uncharacterized protein [K12622]
* LSM6 (PVL30_000042): U4/U6-U5 snRNP complex subunit lsm6 [K12625]
* LSM7 (PVL30_004664): Sm-like protein lsm7 [K12626]
* ENO1 (PVL30_000621): phosphopyruvate hydratase [K01689; EC 4.2.1.11]
* PFK1 (PVL30_004863): 6-phosphofructokinase, alpha subunit [K00850; EC 2.7.1.11]
* PFK2 (PVL30_005194): phosphofructokinase beta-subunit [K00850; EC 2.7.1.11]
* SSC1 (PVL30_001820): Hsp70 ATPase ssc1 [K04043]
* PVL30_005177: uncharacterized protein [K04043]
* HSP60 (PVL30_002923): chaperonin [K04077; EC 5.6.1.7]

This pathway is RNA degradation - Lodderomyces elongisporus.
KEGG pathway lel03018
Class: Genetic Information Processing > Folding, sorting and degradation

The correct processing, quality control and turnover of cellular RNA molecules are critical to many aspects in the expression of genetic information. In eukaryotes, two major pathways of mRNA decay exist and both pathways are initiated by poly(A) shortening of the mRNA. In the 5' to 3' pathway, this is followed by decapping which then permits the 5' to 3' exonucleolytic degradation of transcripts. In the 3' to 5' pathway, the exosome, a large multisubunit complex, plays a key role. The exosome exists in archaeal cells, too. In bacteria, endoribonuclease E, a key enzyme involved in RNA decay and processing, organizes a protein complex called degradosome. RNase E or R interacts with the phosphate-dependent exoribonuclease polynucleotide phosphorylase, DEAD-box helicases, and additional factors in the RNA-degrading complex.
